# Pcdh19
Organism: Mus musculus (translated from human by orthology)
Evidence: text mining, prediction, high-throughput screens or automatic expansion of pathway diagrams; not curated as such by hand
Identifier: Q80TF3
Protein name: Protocadherin-19

Text-mined or predicted regulation:
Transcription factors without a cited paper, each regulates transcription of Pcdh19: Ctcf, Egr1, Foxa1, Gata2, Gata3, Prdm14, Tfap2c [PAZAR, DoRothEA confidence D]; Eomes, Nme2, Prox1 [ReMap, DoRothEA confidence D]